# Amino sugar and nucleotide sugar metabolism - Mariniflexile litorale
KEGG pathway mlil00520
Organism: Mariniflexile litorale (Prokaryotes > Bacteria > Bacteroidota > Mariniflexile)
The steps and any description are KEGG's general ones. This genome's genes are matched to them by orthology.
Only part of this genome's gene assignments is listed here.
Class: Metabolism > Glycan biosynthesis and metabolism

GDP-Man biosynthesis, Fru-6P => GDP-Man (module M01000, complete in this genome):
1) D-Fructose 6-phosphate <=> D-Mannose 6-phosphate. D-Mannose 6-phosphate <=> D-Fructose 6-phosphate (R00772, EC 5.3.1.8). Catalysed by mannose-6-phosphate isomerase: QLS71_012050.
2) D-Mannose 6-phosphate <=> D-Mannose 1-phosphate (R01818, EC 5.4.2.8). Catalysed by phosphomannomutase: glmM (QLS71_015715).
3) D-Mannose 1-phosphate <=> GDP-mannose. GTP + D-Mannose 1-phosphate <=> Diphosphate + GDP-mannose (R00885, EC 2.7.7.13). Catalysed by mannose-1-phosphate guanylyltransferase: QLS71_010015.

UDP-Gal biosynthesis, Gal => UDP-Gal (module M00554, complete in this genome):
1) alpha-D-Galactose => alpha-D-Galactose 1-phosphate. ATP + alpha-D-Galactose <=> ADP + alpha-D-Galactose 1-phosphate (R01092, EC 2.7.1.6). Catalysed by galactokinase: galK (QLS71_014235).
2) alpha-D-Galactose 1-phosphate <=> UDP-alpha-D-galactose. UDP-glucose + alpha-D-Galactose 1-phosphate <=> D-Glucose 1-phosphate + UDP-alpha-D-galactose (R00955, EC 2.7.7.12). Catalysed by UDPglucose--hexose-1-phosphate uridylyltransferase: QLS71_014230.

UDP-GlcA/GalA biosynthesis, UDP-Glc => UDP-GlcA => UDP-GalA (module M00999, complete in this genome):
1) UDP-glucose => UDP-glucuronate. UDP-glucose + H2O + 2 NAD+ <=> UDP-glucuronate + 2 NADH + 2 H+ (R00286, EC 1.1.1.22). Catalysed by UDPglucose 6-dehydrogenase: QLS71_002705, QLS71_016750.
2) UDP-glucuronate <=> UDP-D-galacturonate (R01385, EC 5.1.3.6). Catalysed by UDP-glucuronate 4-epimerase: QLS71_016765.

UDP-MurNAc biosynthesis, Fru-6P => UDP-MurNAc (module M00995, partly present):
1) D-Fructose 6-phosphate => D-Glucosamine 6-phosphate. L-Glutamine + D-Fructose 6-phosphate <=> L-Glutamate + D-Glucosamine 6-phosphate (R00768, EC 2.6.1.16). Catalysed by glutamine---fructose-6-phosphate transaminase (isomerizing): glmS (QLS71_005910).
2) D-Glucosamine 6-phosphate <=> alpha-D-Glucosamine 1-phosphate. Reaction R02060.
3) alpha-D-Glucosamine 1-phosphate => N-Acetyl-alpha-D-glucosamine 1-phosphate. Reaction R05332.
4) N-Acetyl-alpha-D-glucosamine 1-phosphate => UDP-N-acetyl-alpha-D-glucosamine. Reaction R00416.
5) UDP-N-acetyl-alpha-D-glucosamine => UDP-N-acetyl-3-(1-carboxyvinyl)-D-glucosamine. Phosphoenolpyruvate + UDP-N-acetyl-alpha-D-glucosamine <=> UDP-N-acetyl-3-(1-carboxyvinyl)-D-glucosamine + Orthophosphate (R00660, EC 2.5.1.7). Catalysed by UDP-N-acetylglucosamine 1-carboxyvinyltransferase: murA (QLS71_018720).
6) UDP-N-acetyl-3-(1-carboxyvinyl)-D-glucosamine => UDP-N-acetylmuramate. UDP-N-acetylmuramate + NAD+ <=> UDP-N-acetyl-3-(1-carboxyvinyl)-D-glucosamine + NADH + H+ (R03191, EC 1.3.1.98). Catalysed by UDP-N-acetylmuramate dehydrogenase: murB (QLS71_003625). Alternatively: UDP-N-acetylmuramate + NADP+ <=> UDP-N-acetyl-3-(1-carboxyvinyl)-D-glucosamine + NADPH + H+ (R03192, EC 1.3.1.98). Catalysed by UDP-N-acetylmuramate dehydrogenase: murB.

Further reactions:
  1,6-Anhydro-N-acetyl-beta-muramate => N-Acetylmuramic acid 6-phosphate. ATP + 1,6-Anhydro-N-acetyl-beta-muramate + H2O <=> ADP + N-Acetylmuramic acid 6-phosphate (R12755, EC 2.7.1.170). Catalysed by anhydro-N-acetylmuramic acid kinase: QLS71_009895.
  alpha-D-Glucose 6-phosphate <=> D-Glucose 1-phosphate. D-Glucose 1-phosphate <=> alpha-D-Glucose 6-phosphate (R00959, EC 5.4.2.2). Catalysed by phosphoglucomutase: QLS71_002055.
  UDP-glucose <=> UDP-alpha-D-galactose (R00291, EC 5.1.3.2). Catalysed by UDP-glucose 4-epimerase: galE (QLS71_004820).
  D-Glucosamine 6-phosphate => D-Fructose 6-phosphate. D-Glucosamine 6-phosphate + H2O <=> D-Fructose 6-phosphate + Ammonia (R00765, EC 3.5.99.6). Catalysed by glucosamine-6-phosphate deaminase: nagB (QLS71_001355), QLS71_002820, nagB (QLS71_002850).
  UDP-N-acetyl-alpha-D-glucosamine <=> UDP-N-acetyl-D-galactosamine (R00418, EC 5.1.3.7). Catalysed by UDP-N-acetylglucosamine/UDP-N-acetyl-alpha-D-glucosaminouronate 4-epimerase: QLS71_016745.
  N-Acetyl-D-glucosamine 6-phosphate => D-Glucosamine 6-phosphate. N-Acetyl-D-glucosamine 6-phosphate + H2O <=> D-Glucosamine 6-phosphate + Acetate (R02059, EC 3.5.1.25). Catalysed by N-acetylglucosamine-6-phosphate deacetylase: nagA (QLS71_002860).
  Chitobiose => N-Acetyl-D-glucosamine. Chitobiose + H2O <=> 2 N-Acetyl-D-glucosamine (R00022, EC 3.2.1.52). Catalysed by beta-N-acetylhexosaminidase: QLS71_015680; hexosaminidase: QLS71_001300, QLS71_002805.
  N-Acetylmuramic acid 6-phosphate <=> N-Acetyl-D-glucosamine 6-phosphate. (R)-Lactate + N-Acetyl-D-glucosamine 6-phosphate <=> N-Acetylmuramic acid 6-phosphate + H2O (R08555, EC 4.2.1.126). Catalysed by N-acetylmuramic acid 6-phosphate etherase: murQ (QLS71_001040).
  alpha-D-Glucose 6-phosphate <=> beta-D-Fructose 6-phosphate (R02740, EC 5.3.1.9). Catalysed by glucose-6-phosphate isomerase: pgi (QLS71_005800).
  alpha-D-Glucose 6-phosphate <=> D-Fructose 6-phosphate (R13199, EC 5.3.1.9). Catalysed by glucose-6-phosphate isomerase: pgi.
  D-Glucose 1-phosphate <=> ADP-glucose. ATP + D-Glucose 1-phosphate <=> Diphosphate + ADP-glucose (R00948, EC 2.7.7.27). Catalysed by glucose-1-phosphate adenylyltransferase: QLS71_007170.
  D-Glucose 1-phosphate => dTDP-glucose. dTTP + D-Glucose 1-phosphate <=> Diphosphate + dTDP-glucose (R02328, EC 2.7.7.24). Catalysed by glucose-1-phosphate thymidylyltransferase: QLS71_006640, rfbA (QLS71_006895), rfbA (QLS71_016770).
  1,4-beta-D-Xylan => D-Xylose. D-Xylose + 1,4-beta-D-Xylan <=> 1,4-beta-D-Xylan + H2O (R01433, EC 3.2.1.37). Catalysed by xylan 1,4-beta-xylosidase: QLS71_001700, QLS71_009315.
  Arabinan => L-Arabinose. Arabinan + H2O <=> Arabinan + L-Arabinose (R01762, EC 3.2.1.55). Catalysed by alpha-L-arabinofuranosidase: QLS71_007580.
  GDP-mannose => GDP-D-mannuronate. GDP-mannose + H2O + 2 NAD+ <=> GDP-D-mannuronate + 2 NADH + 2 H+ (R00880, EC 1.1.1.132). Catalysed by GDP-mannose 6-dehydrogenase: QLS71_002625.
  D-Fructose => D-Fructose 6-phosphate. ATP + D-Fructose <=> ADP + D-Fructose 6-phosphate (R00760, EC 2.7.1.4). Catalysed by fructokinase: QLS71_001095, QLS71_017505.

Modules complete in this genome:
  UDP-Gal biosynthesis, Gal => UDP-Gal (M00554)
  UDP-GlcA/GalA biosynthesis, UDP-Glc => UDP-GlcA => UDP-GalA (M00999)
  GDP-Man biosynthesis, Fru-6P => GDP-Man (M01000)
